Organism: Petunia axillaris
Source: MapMan bin assignment (PLAZA 5.0)

Transcriptional co-activator (5):
Peaxi162Scf00001g00023, Peaxi162Scf00309g00418, Peaxi162Scf00309g00414, Peaxi162Scf00152g01016, Peaxi162Scf00003g03637

Factor (3):
Peaxi162Scf00472g00610, Peaxi162Scf00618g00629, Peaxi162Scf00020g01234

Complex (12):
Peaxi162Scf00825g00024, Peaxi162Scf00825g00233, Peaxi162Scf00265g00015, Peaxi162Scf00825g00022, Peaxi162Scf00840g00014, Peaxi162Scf00724g00066, Peaxi162Scf00540g00425, Peaxi162Scf00928g00033, Peaxi162Scf00540g00424, Peaxi162Scf00207g01153, Peaxi162Scf00826g00022, Peaxi162Scf00247g00514

MapMan bin: Multi-process regulation > circadian clock system > evening element regulation
Identifier: 27.1.6
Parent bin: Multi-process regulation > circadian clock system
Child terms with annotated genes: Multi-process regulation > circadian clock system > evening element regulation > transcriptional co-activator (LNK) (5); Multi-process regulation > circadian clock system > evening element regulation > clock factor (REVEILLE) (3); Multi-process regulation > circadian clock system > evening element regulation > Evening Complex (EC) (12)
